# Nitrogen metabolism - Sphingomonas degradans CJ20
KEGG pathway sder00910
Organism: Sphingomonas degradans CJ20
Genes are placed on KEGG's reference pathway by orthology. The organism may not use every step.
Only part of this genome's gene assignments is listed here.
Class: Metabolism > Energy metabolism

The biological process of the nitrogen cycle is a complex interplay among different microorganisms catalyzing different reactions, where nitrogen is found in various oxidation states ranging from +5 in nitrate to -3 in ammonia. The core nitrogen cycle involves four reduction pathways and two oxidation pathways. Nitrogen fixation is the process of reducing atmospheric molecular nitrogen to ammonia, a biologically useful reduced form incorporated into amino acids and other vital compounds. The ability of fixing atmospheric nitrogen by the nitrogenase enzyme complex is present in restricted prokaryotes (diazotrophs). The other reduction pathways are assimilatory nitrate reduction and dissimilatory nitrate reduction both for conversion to ammonia, and denitrification. Denitrification is a respiration in which nitrate or nitrite is reduced as a terminal electron acceptor under low oxygen or anoxic conditions, producing gaseous nitrogen compounds (N2, NO and N2O) to the atmosphere. The two oxidation pathways are nitrification and anaerobic ammonium oxidation (anammox). Nitrification is the oxidation of ammonia (NH3) with oxygen into nitrite followed by the oxidation of nitrite into nitrate. The first step is performed by ammonia-oxidizing microorganisms (e.g., Nitrosomonas and Nitrosococcus) and the second step by nitrite-oxidizing microorganisms (e.g., Nitrobacter). Anammox is a biochemical process of oxidizing ammonium (NH4+) into dinitrogen gas (N2) using nitrite as an electron acceptor. It occurs in the anammoxosome, a membrane bound compartment inside the cytoplasm, of anammox bacteria (e.g., Planctomycetes).

Assimilatory nitrate reduction, nitrate => ammonia (module M00531, complete in this genome)
Step 1: Nitrate => Nitrite. Reaction R00791 or R00794 or R00796 or R00798.
Step 2: Nitrite => Ammonia. Ammonia + 3 NAD+ + 2 H2O <=> Nitrite + 3 NADH + 3 H+ (R00787, EC 1.7.1.4). Catalysed by nitrite reductase [NAD(P)H] large subunit: nirB (ACG3SL_17515). Alternatively: Ammonia + 3 NADP+ + 2 H2O <=> Nitrite + 3 NADPH + 3 H+ (R00789, EC 1.7.1.4). Catalysed by nitrite reductase [NAD(P)H] large subunit: nirB.

Further reactions
  L-Glutamate <=> Ammonia. L-Glutamate + NADP+ + H2O <=> 2-Oxoglutarate + Ammonia + NADPH + H+ (R00248, EC 1.4.1.13). Catalysed by glutamate synthase (NADPH) large chain: gltB (ACG3SL_19530).
  L-Glutamine => L-Glutamate. 2 L-Glutamate + NADP+ <=> L-Glutamine + 2-Oxoglutarate + NADPH + H+ (R00114, EC 1.4.1.13). Catalysed by glutamate synthase (NADPH) large chain: gltB.

Modules complete in this genome
  Assimilatory nitrate reduction, nitrate => ammonia (M00531)
